Organism: Malus domestica
Source: MapMan bin assignment (PLAZA 5.0)

Genes assigned to this bin (3):
- MD08G1017300
- MD15G1016200
- MD15G1018300

MapMan bin: Chromatin organisation > post-translational histone modification > histone lysine methylation > AOD group histone demethylase activities > lysine-specific demethylase (LDL3)
Identifier: 12.3.3.7.2
Parent bin: Chromatin organisation > post-translational histone modification > histone lysine methylation > AOD group histone demethylase activities
